Solute transport > carrier-mediated transport > APC superfamily > AAAP family > amino acid transporter (LHT)
Physcomitrium patens, MapMan bin assignment (MapMan store resource 542)

Identifier: 24.2.3.4.2
Parent bin: Solute transport > carrier-mediated transport > APC superfamily > AAAP family

Genes assigned to this bin (4):
- pp3c13_12390v3.1
- pp3c14_9480v3.1
- pp3c17_11220v3.1
- pp3c6_1540v3.1
